A KEGG organism pathway
Organism: Entomomonas asaccharolytica (Prokaryotes > Bacteria > other Gammaproteobacteria > Entomomonas)
Genes are placed on KEGG's reference pathway by orthology. The organism may not use every step.

[Reactions]
  L-Leucine <=> 4-Methyl-2-oxopentanoate. L-Leucine + 2-Oxoglutarate <=> 4-Methyl-2-oxopentanoate + L-Glutamate (R01090, EC 2.6.1.42). Catalysed by branched-chain amino acid aminotransferase: JHT90_02400.
  Enzyme N6-(dihydrolipoyl)lysine => Enzyme N6-(lipoyl)lysine. Enzyme N6-(dihydrolipoyl)lysine + NAD+ <=> Enzyme N6-(lipoyl)lysine + NADH + H+ (R07618, EC 1.8.1.4). Catalysed by dihydrolipoyl dehydrogenase: lpdA (JHT90_07220).
  3-Methylglutaconyl-CoA <=> (S)-3-Hydroxy-3-methylglutaryl-CoA. (S)-3-Hydroxy-3-methylglutaryl-CoA <=> 3-Methylglutaconyl-CoA + H2O (R02085, EC 4.2.1.18). Catalysed by methylglutaconyl-CoA hydratase: JHT90_05840.
  2-Methylbut-2-enoyl-CoA => (2S,3S)-3-Hydroxy-2-methylbutanoyl-CoA. (2S,3S)-3-Hydroxy-2-methylbutanoyl-CoA <=> 2-Methylbut-2-enoyl-CoA + H2O (R04204, EC 4.2.1.17). Catalysed by enoyl-CoA hydratase: JHT90_12565; 3-hydroxyacyl-CoA dehydrogenase / enoyl-CoA hydratase / 3-hydroxybutyryl-CoA epimerase / enoyl-CoA isomerase: fadB (JHT90_05075).
  (2S,3S)-3-Hydroxy-2-methylbutanoyl-CoA <=> 2-Methylacetoacetyl-CoA. (2S,3S)-3-Hydroxy-2-methylbutanoyl-CoA + NAD+ <=> 2-Methylacetoacetyl-CoA + NADH + H+ (R04203, EC 1.1.1.35). Catalysed by 3-hydroxyacyl-CoA dehydrogenase / enoyl-CoA hydratase / 3-hydroxybutyryl-CoA epimerase / enoyl-CoA isomerase: fadB.
  Acetyl-CoA <=> Acetoacetyl-CoA. 2 Acetyl-CoA <=> CoA + Acetoacetyl-CoA (R00238, EC 2.3.1.9). Catalysed by acetyl-CoA C-acetyltransferase: JHT90_12265.
  2-Methylprop-2-enoyl-CoA => (S)-3-Hydroxyisobutyryl-CoA. 2-Methylprop-2-enoyl-CoA + H2O <=> (S)-3-Hydroxyisobutyryl-CoA (R04224, EC 4.2.1.17). Catalysed by enoyl-CoA hydratase: JHT90_12565; 3-hydroxyacyl-CoA dehydrogenase / enoyl-CoA hydratase / 3-hydroxybutyryl-CoA epimerase / enoyl-CoA isomerase: fadB.
  (S)-Methylmalonate semialdehyde => Methylmalonate. (S)-Methylmalonate semialdehyde + NAD+ + H2O <=> Methylmalonate + NADH + H+ (R03869, EC 1.2.1.3). Catalysed by aldehyde dehydrogenase (NAD+): JHT90_00970.
  3-Methylcrotonyl-CoA <=> 3-Hydroxyisovaleryl-CoA. 3-Hydroxyisovaleryl-CoA <=> 3-Methylcrotonyl-CoA + H2O (R04137, EC 4.2.1.17). Catalysed by enoyl-CoA hydratase: JHT90_12565; 3-hydroxyacyl-CoA dehydrogenase / enoyl-CoA hydratase / 3-hydroxybutyryl-CoA epimerase / enoyl-CoA isomerase: fadB.
  L-Valine <=> 3-Methyl-2-oxobutanoic acid. L-Valine + 2-Oxoglutarate <=> 3-Methyl-2-oxobutanoic acid + L-Glutamate (R01214, EC 2.6.1.42). Catalysed by branched-chain amino acid aminotransferase: JHT90_02400.
  L-Isoleucine <=> (S)-3-Methyl-2-oxopentanoic acid. L-Isoleucine + 2-Oxoglutarate <=> (S)-3-Methyl-2-oxopentanoic acid + L-Glutamate (R02199, EC 2.6.1.42). Catalysed by branched-chain amino acid aminotransferase: JHT90_02400.
  L-3-Aminoisobutanoate <=> (S)-Methylmalonate semialdehyde. L-3-Aminoisobutanoate + 2-Oxoglutarate <=> (S)-Methylmalonate semialdehyde + L-Glutamate (R04188, EC 2.6.1.22). Catalysed by 4-aminobutyrate aminotransferase / (S)-3-amino-2-methylpropionate transaminase / 5-aminovalerate transaminase: JHT90_07680.

The pathway described above: Valine, leucine and isoleucine degradation - Entomomonas asaccharolytica
KEGG pathway eaz00280
Class: Metabolism > Amino acid metabolism
